A KEGG organism pathway
Organism: Xanthomonas bundabergensis (Prokaryotes > Bacteria > other Gammaproteobacteria > Xanthomonas)
Genes are placed on KEGG's reference pathway by orthology. The organism may not use every step.
Only part of this genome's gene assignments is listed here.

Reactions
* 5-Aminopentanoate <=> 5-Oxopentanoate. 5-Aminopentanoate + 2-Oxoglutarate <=> 5-Oxopentanoate + L-Glutamate (R02274, EC 2.6.1.48). Catalysed by 4-aminobutyrate aminotransferase / (S)-3-amino-2-methylpropionate transaminase / 5-aminovalerate transaminase: AB3X10_13520.
* 5-Oxopentanoate <=> Glutarate. 5-Oxopentanoate + NAD+ + H2O <=> Glutarate + NADH + H+ (R02401, EC 1.2.1.20). Catalysed by succinate-semialdehyde dehydrogenase / glutarate-semialdehyde dehydrogenase: AB3X10_03880.
* Crotonoyl-CoA => (S)-3-Hydroxybutanoyl-CoA. (S)-3-Hydroxybutanoyl-CoA <=> Crotonoyl-CoA + H2O (R03026, EC 4.2.1.17). Catalysed by 3-hydroxyacyl-CoA dehydrogenase / enoyl-CoA hydratase / 3-hydroxybutyryl-CoA epimerase: AB3X10_15745.
* (S)-3-Hydroxybutanoyl-CoA <=> Acetoacetyl-CoA. (S)-3-Hydroxybutanoyl-CoA + NAD+ <=> Acetoacetyl-CoA + NADH + H+ (R01975, EC 1.1.1.35). Catalysed by 3-hydroxyacyl-CoA dehydrogenase / enoyl-CoA hydratase / 3-hydroxybutyryl-CoA epimerase: AB3X10_15745.
* L-Lysine <=> D-Lysine (R00460, EC 5.1.1.10). Catalysed by amino-acid racemase: AB3X10_12610.
* 2-Oxoadipate => (R)-2-Hydroxyglutarate. 2-Oxoadipate + Oxygen <=> (R)-2-Hydroxyglutarate + CO2 (R13011, EC 1.13.11.93). Catalysed by 2-oxoadipate dioxygenase/decarboxylase: AB3X10_02895.
* [Dihydrolipoyllysine-residue succinyltransferase] S-glutaryldihydrolipoyllysine => Glutaryl-CoA. Glutaryl-CoA + Enzyme N6-(dihydrolipoyl)lysine <=> CoA + [Dihydrolipoyllysine-residue succinyltransferase] S-glutaryldihydrolipoyllysine (R02571, EC 2.3.1.61). Catalysed by 2-oxoglutarate dehydrogenase E2 component (dihydrolipoamide succinyltransferase): sucB (AB3X10_10020).
* Enzyme N6-(dihydrolipoyl)lysine => Enzyme N6-(lipoyl)lysine. Enzyme N6-(dihydrolipoyl)lysine + NAD+ <=> Enzyme N6-(lipoyl)lysine + NADH + H+ (R07618, EC 1.8.1.4). Catalysed by dihydrolipoyl dehydrogenase: lpdA (AB3X10_10015), lpdA (AB3X10_19535).

Name of this pathway: Lysine degradation - Xanthomonas bundabergensis
KEGG pathway xbn00310
Class: Metabolism > Amino acid metabolism
